IMP biosynthesis via salvage pathway in Mucor ambiguus

Class: Purine metabolism. Proteins placed by automatic annotation (unreviewed entries).

Sub-pathway: IMP from hypoxanthine
Step 1 of 1: hypoxanthine phosphoribosyltransferase (EC 2.4.2.8). Genes: MAM1_0077d04417 (A0A0C9LUF8), MAM1_0427c10459 (A0A0C9MTY3)
  IMP + diphosphate = hypoxanthine + 5-phospho-alpha-D-ribose 1-diphosphate [RHEA:17973]

Not placed at a step:
Other members. Genes: MAM1_0192d07692 (A0A0C9LWA5), MAM1_0183c07444 (A0A0C9MK98)
